Lipid metabolism > glycerolipid biosynthesis > phosphatidate > lyso-glycerophospholipid acyltransferase
Punica granatum, MapMan bin assignment (PLAZA 5.0)

Identifier: 5.2.1.5
Parent bin: Lipid metabolism > glycerolipid biosynthesis > phosphatidate

Genes assigned to this bin (1):
- PGR119G1364
